Pathway: Methane metabolism - Thalassotalea sp. HSM 43
KEGG pathway tht00680
Organism: Thalassotalea sp. HSM 43 (Prokaryotes > Bacteria > other Gammaproteobacteria > Thalassotalea)
The steps and any description are KEGG's general ones. This genome's genes are matched to them by orthology.
Class: Metabolism > Energy metabolism

Methane is metabolized principally by methanotrophs and methanogens in the global carbon cycle. Methanotrophs consume methane as the only source of carbon, while methanogens produce methane as a metabolic byproduct. Methylotrophs, which are microorganisms that can obtain energy for growth by oxidizing one-carbon compounds, such as methanol and methane, are situated between methanotrophs and methanogens. Methanogens can obtain energy for growth by converting a limited number of substrates to methane under anaerobic conditions. Three types of methanogenic pathways are known: CO2 to methane, methanol to methane, and acetate to methane. Methanogens use 2-mercaptoethanesulfonate (CoM; coenzyme M) as the terminal methyl carrier in methanogenesis and have four enzymes for CoM biosynthesis. Coenzyme B-Coenzyme M heterodisulfide reductase (Hdr), requiring for the final reaction steps of methanogenic pathway, is divided into two types: cytoplasmic HdrABC in most methanogens and membrane-bound HdrED in Methanosarcina species. In methanotrophs and methyltrophs methane is oxidized to form formaldehyde, which is at the diverging point for further oxidation to CO2 for energy source and assimilation for biosynthesis. There are three pathways that convert formaldehyde to C2 or C3 compounds: serine pathway, ribulose monophosphate pathway, and xylulose monophosphate pathway. The first two pathways are found in prokaryotes and the third is found in yeast. As a special case of methylotrophs, various amines can be used as carbon sources in trimethylamine metabolism.

Serine biosynthesis, glycerate-3P => serine (module M00020, complete in this genome):
1. 3-Phospho-D-glycerate => 3-Phosphonooxypyruvate. 3-Phospho-D-glycerate + NAD+ <=> 3-Phosphonooxypyruvate + NADH + H+ (R01513, EC 1.1.1.95). Catalysed by D-3-phosphoglycerate dehydrogenase / 2-oxoglutarate reductase: serA (E2K93_03985).
2. 3-Phosphonooxypyruvate => O-Phospho-L-serine. O-Phospho-L-serine + 2-Oxoglutarate <=> 3-Phosphonooxypyruvate + L-Glutamate (R04173, EC 2.6.1.52). Catalysed by phosphoserine aminotransferase: serC (E2K93_16020).
3. O-Phospho-L-serine => L-Serine. O-Phospho-L-serine + H2O <=> L-Serine + Orthophosphate (R00582, EC 3.1.3.3). Catalysed by phosphoserine phosphatase: serB (E2K93_12525).

Formaldehyde assimilation, xylulose monophosphate pathway (module M00344, partly present):
1. Formaldehyde => Glycerone. Reaction R01440. No gene is listed for this step.
2. Glycerone => Glycerone phosphate. Reaction R01011. No gene is listed for this step.
3. Glycerone phosphate <=> D-Fructose 1,6-bisphosphate. D-Fructose 1,6-bisphosphate <=> Glycerone phosphate + D-Glyceraldehyde 3-phosphate (R01068, EC 4.1.2.13). Catalysed by fructose-bisphosphate aldolase, class II: E2K93_02940, fbaA (E2K93_04445).
4. D-Fructose 1,6-bisphosphate => D-Fructose 6-phosphate. D-Fructose 1,6-bisphosphate + H2O <=> D-Fructose 6-phosphate + Orthophosphate (R00762, EC 3.1.3.11). Catalysed by fructose-1,6-bisphosphatase I: E2K93_05185, E2K93_04440.

Further reactions:
* Glycine => L-Serine. 5,10-Methylenetetrahydrofolate + Glycine + H2O <=> Tetrahydrofolate + L-Serine (R00945, EC 2.1.2.1). Catalysed by glycine hydroxymethyltransferase: E2K93_12705.
* Hydroxypyruvate => D-Glycerate. D-Glycerate + NAD+ <=> Hydroxypyruvate + NADH + H+ (R01388, EC 1.1.1.29). Catalysed by glycerate dehydrogenase: E2K93_05040.
* 2-Phospho-D-glycerate <=> Phosphoenolpyruvate. 2-Phospho-D-glycerate <=> Phosphoenolpyruvate + H2O (R00658, EC 4.2.1.11). Catalysed by enolase 1/2/3: E2K93_12120.
* Oxaloacetate => (S)-Malate. (S)-Malate + NAD+ <=> Oxaloacetate + NADH + H+ (R00342, EC 1.1.1.37). Catalysed by malate dehydrogenase: mdh (E2K93_10935).
* Acetate <=> Acetyl phosphate. ATP + Acetate <=> ADP + Acetyl phosphate (R00315, EC 2.7.2.1). Catalysed by acetate kinase: E2K93_00870.
* Acetyl phosphate <=> Acetyl-CoA. Acetyl-CoA + Orthophosphate <=> CoA + Acetyl phosphate (R00230, EC 2.3.1.8). Catalysed by phosphate acetyltransferase: E2K93_00865.
* Acetate <=> Acetyl-CoA. ATP + Acetate + CoA <=> AMP + Diphosphate + Acetyl-CoA (R00235, EC 6.2.1.1). Catalysed by acetyl-CoA synthetase: acs (E2K93_12955), E2K93_09450.
* (2R)-3-Sulfolactate => 3-Sulfopyruvate. (2R)-3-Sulfolactate + NAD+ <=> 3-Sulfopyruvate + NADH + H+ (R07136, EC 1.1.1.37). Catalysed by malate dehydrogenase: mdh.
* D-Fructose 6-phosphate => D-Fructose 1,6-bisphosphate. ATP + D-Fructose 6-phosphate <=> ADP + D-Fructose 1,6-bisphosphate (R00756, EC 2.7.1.11). Catalysed by 6-phosphofructokinase 1: E2K93_17610.
* L-Serine => 5,10-Methylenetetrahydromethanopterin. L-Serine + 5,6,7,8-Tetrahydromethanopterin <=> 5,10-Methylenetetrahydromethanopterin + Glycine + H2O (R09099, EC 2.1.2.1). Catalysed by glycine hydroxymethyltransferase: E2K93_12705.
* 2-Phospho-D-glycerate <=> 3-Phospho-D-glycerate (R01518, EC 5.4.2.12). Catalysed by 2,3-bisphosphoglycerate-independent phosphoglycerate mutase: E2K93_07075.
* Formate => CO2. Formate + NAD+ <=> H+ + CO2 + NADH (R00519, EC 1.17.1.9). Catalysed by formate dehydrogenase major subunit: E2K93_13170; formate dehydrogenase iron-sulfur subunit: E2K93_13175; formate dehydrogenase subunit gamma: E2K93_13180.
* Pyruvate => Phosphoenolpyruvate. ATP + Pyruvate + H2O <=> AMP + Phosphoenolpyruvate + Orthophosphate (R00199, EC 2.7.9.2). Catalysed by pyruvate, water dikinase: ppsA (E2K93_16915).
* S-(Hydroxymethyl)glutathione => S-Formylglutathione. S-(Hydroxymethyl)glutathione + NAD+ <=> S-Formylglutathione + NADH + H+ (R06983, EC 1.1.1.284). Catalysed by S-(hydroxymethyl)glutathione dehydrogenase / alcohol dehydrogenase: E2K93_00230.
* S-Formylglutathione => Formate. S-Formylglutathione + H2O <=> Formate + Glutathione (R00527, EC 3.1.2.12). Catalysed by S-formylglutathione hydrolase: fghA (E2K93_00225).
* Trimethylamine N-oxide => Trimethylamine. Trimethylamine + 2 Ferricytochrome c + H2O <=> Trimethylamine N-oxide + 2 Ferrocytochrome c + 2 H+ (R02560, EC 1.7.2.3). Catalysed by trimethylamine-N-oxide reductase (cytochrome c): torA (E2K93_05210).

Other genes on the map:
* torC (E2K93_05205): pentaheme c-type cytochrome TorC [K03532]
* torD (E2K93_05215): molecular chaperone TorD [K03533]

Compounds on the reference map, across all species:
CO2; Pyruvate; Acetyl-CoA; Acetate; Oxaloacetate; Glycine; Glyoxylate; Formate; L-Serine; Formaldehyde; Phosphoenolpyruvate; L-Tyrosine; D-Fructose 6-phosphate; Tetrahydrofolate; Glycerone phosphate; D-Glyceraldehyde 3-phosphate; Methanol; 5,10-Methylenetetrahydrofolate; (S)-Malate; Hydroxypyruvate; Glycerone; 3-Phospho-D-glycerate; D-Ribulose 5-phosphate; Methylamine; Acetyl phosphate; D-Xylulose 5-phosphate; CO; D-Glycerate; 2-Oxoadipate; D-Fructose 1,6-bisphosphate; Tyramine; Dimethylamine; Trimethylamine; Sulfoacetaldehyde; 2-Phospho-D-glycerate; Methanofuran; Coenzyme F420; Formylmethanofuran; O-Phospho-L-serine; S-Formylglutathione; N-Methyl-L-glutamate; Reduced coenzyme F420; Trimethylamine N-oxide; 5,6,7,8-Tetrahydromethanopterin; 5-Formyl-5,6,7,8-tetrahydromethanopterin; Methane; 3-Phosphonooxypyruvate; Coenzyme M; 2-(Methylthio)ethanesulfonate; 5,10-Methenyltetrahydromethanopterin; L-Malyl-CoA; 5,10-Methylenetetrahydromethanopterin; 5-Methyl-5,6,7,8-tetrahydromethanopterin; Coenzyme B; 5-Amino-6-(1-D-ribitylamino)uracil; Coenzyme M 7-mercaptoheptanoylthreonine-phosphate heterodisulfide; 3-Sulfopyruvate; D-arabino-Hex-3-ulose 6-phosphate; (2R)-O-Phospho-3-sulfolactate; (2R)-3-Sulfolactate; S-(Hydroxymethyl)glutathione; (R)-(Homo)2-citrate; 2-Oxopimelate; 2-Oxosuberate; 7-Oxoheptanoic acid; 7-Mercaptoheptanoic acid; 7-Mercaptoheptanoylthreonine; (-)-threo-Iso(homo)2-citrate; (R)-(Homo)3-citrate; (-)-threo-Iso(homo)3-citrate; 5-Methyl-H4SPT; Tetrahydrosarcinapterin; Coenzyme F420-3; Coenzyme F420-1; Coenzyme F420-0; 7,8-Didemethyl-8-hydroxy-5-deazariboflavin; (2S)-Lactyl-2-diphospho-5'-guanosine; (2S)-2-Phospholactate; cis-(Homo)2-aconitate; cis-(Homo)3-aconitate; gamma-Glutamyltyramine; (5-Formylfuran-3-yl)methyl phosphate; [5-(Aminomethyl)furan-3-yl]methyl phosphate; [5-(Aminomethyl)furan-3-yl]methyl diphosphate; (4-{4-[2-(gamma-L-Glutamylamino)ethyl]phenoxymethyl}furan-2-yl)methanamine; 5-Amino-5-(4-hydroxybenzyl)-6-(D-ribitylimino)-5,6-dihydrouracil; Dehydro coenzyme F420-0; Enolpyruvoyl-2-diphospho-5'-guanosine

Modules complete in this genome:
* Serine biosynthesis, glycerate-3P => serine (M00020)

Related pathways:
* Glycolysis / Gluconeogenesis; Pentose phosphate pathway; Glycine, serine and threonine metabolism; Lysine biosynthesis; Glyoxylate and dicarboxylate metabolism; Other carbon fixation pathways; Riboflavin metabolism; Folate biosynthesis; Nitrogen metabolism; Sulfur metabolism
